# Arginine and proline metabolism - Thrips palmi (melon thrips)
KEGG pathway tpal00330
Organism: Thrips palmi (melon thrips) (Eukaryotes > Animals > Insects > other Insecta)
Genes are placed on KEGG's reference pathway by orthology. The organism may not use every step.
Class: Metabolism > Amino acid metabolism

## Proline metabolism (module M00972, complete in this genome)
1) L-Ornithine <=> L-Glutamate 5-semialdehyde. L-Ornithine + 2-Oxoglutarate <=> L-Glutamate 5-semialdehyde + L-Glutamate (R00667, EC 2.6.1.13). Catalysed by ornithine--oxo-acid transaminase: Oat (117646733).
2) L-Glutamate 5-semialdehyde <=> (S)-1-Pyrroline-5-carboxylate. L-Glutamate 5-semialdehyde <=> (S)-1-Pyrroline-5-carboxylate + H2O (R03314). Non-enzymatic.
3) (S)-1-Pyrroline-5-carboxylate <=> L-Proline. L-Proline + NAD+ <=> (S)-1-Pyrroline-5-carboxylate + NADH + H+ (R01248, EC 1.5.1.2). Catalysed by pyrroline-5-carboxylate reductase: P5cr (117650876), P5cr-2 (117654135). Alternatively: L-Proline + NADP+ <=> (S)-1-Pyrroline-5-carboxylate + NADPH + H+ (R01251, EC 1.5.1.2). Catalysed by pyrroline-5-carboxylate reductase: P5cr, P5cr-2.
4) L-Proline => (S)-1-Pyrroline-5-carboxylate. L-Proline + Quinone <=> (S)-1-Pyrroline-5-carboxylate + Hydroquinone (R01253, EC 1.5.5.2). Catalysed by proline dehydrogenase: slgA (117642087).

## Proline biosynthesis, glutamate => proline (module M00015, complete in this genome)
1) L-Glutamate => L-Glutamyl 5-phosphate. ATP + L-Glutamate <=> ADP + L-Glutamyl 5-phosphate (R00239, EC 2.7.2.11). Catalysed by delta-1-pyrroline-5-carboxylate synthetase: P5CS (117647681).
2) L-Glutamyl 5-phosphate => L-Glutamate 5-semialdehyde. L-Glutamate 5-semialdehyde + Orthophosphate + NADP+ <=> L-Glutamyl 5-phosphate + NADPH + H+ (R03313, EC 1.2.1.41). Catalysed by delta-1-pyrroline-5-carboxylate synthetase: P5CS.
3) L-Glutamate 5-semialdehyde <=> (S)-1-Pyrroline-5-carboxylate. L-Glutamate 5-semialdehyde <=> (S)-1-Pyrroline-5-carboxylate + H2O (R03314). Non-enzymatic.
4) (S)-1-Pyrroline-5-carboxylate <=> L-Proline. Reaction R01251 (P5cr, P5cr-2), as in step 3 of module M00972.

## Polyamine biosynthesis, arginine => ornithine => putrescine (module M00134, complete in this genome)
1) L-Arginine => L-Ornithine. L-Arginine + H2O <=> L-Ornithine + Urea (R00551, EC 3.5.3.1). Catalysed by arginase: arg (117645025).
2) L-Ornithine => Putrescine. L-Ornithine <=> Putrescine + CO2 (R00670, EC 4.1.1.17). Catalysed by ornithine decarboxylase: 117649424, 117650608.

## Polyamine biosynthesis, arginine => agmatine => putrescine => spermidine (module M00133, partly present)
1) L-Arginine => Agmatine. Reaction R00566. No gene is listed for this step.
2) Agmatine => Putrescine. Reaction R01157. No gene is listed for this step.
3) New starting compound: S-Adenosyl-L-methionine => S-Adenosylmethioninamine. S-Adenosyl-L-methionine + H+ <=> S-Adenosylmethioninamine + CO2 (R00178, EC 4.1.1.50). Catalysed by S-adenosylmethionine decarboxylase: SamDC (117646750).
4) S-Adenosylmethioninamine + Putrescine => Spermidine. S-Adenosylmethioninamine + Putrescine <=> 5'-Methylthioadenosine + Spermidine (R01920, EC 2.5.1.16). Catalysed by spermidine synthase: SpdS (117643502).

## Further reactions
* N4-Acetylaminobutanal => 4-Acetamidobutanoate. N4-Acetylaminobutanal + NAD+ + H2O <=> 4-Acetamidobutanoate + NADH + H+ (R05050, EC 1.2.1.3). Catalysed by aldehyde dehydrogenase (NAD+): 117643165, 117643275, Aldh (117644841); aldehyde dehydrogenase family 7 member A1: Aldh7A1 (117644889).
* L-Glutamate 5-semialdehyde => L-Glutamate. L-Glutamate 5-semialdehyde + NADP+ + H2O <=> L-Glutamate + NADPH + H+ (R13148, EC 1.2.1.88). Catalysed by 1-pyrroline-5-carboxylate dehydrogenase: P5CDh1 (117639386).
* L-Arginine => L-Arginine phosphate. ATP + L-Arginine <=> ADP + L-Arginine phosphate (R00554, EC 2.7.3.3). Catalysed by arginine kinase: 117652138.
* L-Arginine => N(omega)-Hydroxyarginine. L-Arginine + Oxygen + NADPH + H+ <=> N(omega)-Hydroxyarginine + NADP+ + H2O (R00558, EC 1.14.13.39). Catalysed by nitric-oxide synthase, brain: Nos (117639716).
* N(omega)-Hydroxyarginine => Nitric oxide. NADPH + 2 N(omega)-Hydroxyarginine + 2 Oxygen + H+ <=> NADP+ + 2 Nitric oxide + 2 L-Citrulline + 2 H2O (R00111, EC 1.14.13.39). Catalysed by nitric-oxide synthase, brain: Nos.
* 4-Aminobutanoate => Homocarnosine. Homocarnosine + H2O <=> 4-Aminobutanoate + L-Histidine (R01992, EC 3.4.13.18). Catalysed by cytosolic nonspecific dipeptidase: Cndp2 (117653507).
* 4-Aminobutyraldehyde => 4-Aminobutanoate. 4-Aminobutyraldehyde + NADP+ + H2O <=> 4-Aminobutanoate + NADPH + H+ (R01986, EC 1.2.1.3). Catalysed by aldehyde dehydrogenase (NAD+): 117643165, 117643275, Aldh; aldehyde dehydrogenase family 7 member A1: Aldh7A1.
* 4-Aminobutyraldehyde => 4-Aminobutanoate. 4-Aminobutyraldehyde + NAD+ + H2O <=> 4-Aminobutanoate + NADH + H+ (R02549, EC 1.2.1.3). Catalysed by aldehyde dehydrogenase (NAD+): 117643165, 117643275, Aldh; aldehyde dehydrogenase family 7 member A1: Aldh7A1.
* Putrescine => N-Acetylputrescine. Acetyl-CoA + Putrescine <=> CoA + N-Acetylputrescine (R01154, EC 2.3.1.57). Catalysed by diamine N-acetyltransferase: 117641358, 117645932.
* S-Adenosylmethioninamine + Spermidine => Spermine. S-Adenosylmethioninamine + Spermidine <=> 5'-Methylthioadenosine + Spermine (R02869, EC 2.5.1.22). Catalysed by spermine synthase: Sms (117644121).
* Spermine => Spermidine. Spermine + Oxygen + H2O <=> Spermidine + 3-Aminopropanal + Hydrogen peroxide (R09076, EC 1.5.3.16). Catalysed by spermine oxidase: 117649527.
* L-Glutamate 5-semialdehyde => L-Glutamate. L-Glutamate 5-semialdehyde + NAD+ + H2O <=> L-Glutamate + NADH + H+ (R00245, EC 1.2.1.88). Catalysed by 1-pyrroline-5-carboxylate dehydrogenase: P5CDh1.
* (S)-1-Pyrroline-5-carboxylate => L-Glutamate. (S)-1-Pyrroline-5-carboxylate + NAD+ + 2 H2O <=> L-Glutamate + NADH + H+ (R00707, EC 1.2.1.88). Catalysed by 1-pyrroline-5-carboxylate dehydrogenase: P5CDh1.
* L-Proline => Hydroxyproline. L-Proline + 2-Oxoglutarate + Oxygen <=> Hydroxyproline + Succinate + CO2 (R01252, EC 1.14.11.2). Catalysed by prolyl 4-hydroxylase: PH4alphaEFB (117646758).
* L-1-Pyrroline-3-hydroxy-5-carboxylate => Hydroxyproline. Hydroxyproline + NAD+ <=> L-1-Pyrroline-3-hydroxy-5-carboxylate + NADH + H+ (R03291, EC 1.5.1.2). Catalysed by pyrroline-5-carboxylate reductase: P5cr, P5cr-2.
* L-1-Pyrroline-3-hydroxy-5-carboxylate => Hydroxyproline. Hydroxyproline + NADP+ <=> L-1-Pyrroline-3-hydroxy-5-carboxylate + NADPH + H+ (R03293, EC 1.5.1.2). Catalysed by pyrroline-5-carboxylate reductase: P5cr, P5cr-2.
* L-4-Hydroxyglutamate semialdehyde => L-erythro-4-Hydroxyglutamate. L-erythro-4-Hydroxyglutamate + NADH + H+ <=> L-4-Hydroxyglutamate semialdehyde + NAD+ + H2O (R05051, EC 1.2.1.88). Catalysed by 1-pyrroline-5-carboxylate dehydrogenase: P5CDh1.
* L-erythro-4-Hydroxyglutamate => (4R)-4-Hydroxy-2-oxoglutarate. L-erythro-4-Hydroxyglutamate + 2-Oxoglutarate <=> (4R)-4-Hydroxy-2-oxoglutarate + L-Glutamate (R05052, EC 2.6.1.1). Catalysed by aspartate aminotransferase, cytoplasmic: Got1 (117653170); aspartate aminotransferase, mitochondrial: Got2 (117651655).
* L-1-Pyrroline-3-hydroxy-5-carboxylate => L-erythro-4-Hydroxyglutamate. L-1-Pyrroline-3-hydroxy-5-carboxylate + NAD+ + 2 H2O <=> L-erythro-4-Hydroxyglutamate + NADH + H+ (R04444, EC 1.2.1.88). Catalysed by 1-pyrroline-5-carboxylate dehydrogenase: P5CDh1.
* L-1-Pyrroline-3-hydroxy-5-carboxylate => L-erythro-4-Hydroxyglutamate. L-1-Pyrroline-3-hydroxy-5-carboxylate + NADP+ + 2 H2O <=> L-erythro-4-Hydroxyglutamate + NADPH + H+ (R04445, EC 1.2.1.88). Catalysed by 1-pyrroline-5-carboxylate dehydrogenase: P5CDh1.

## Modules complete in this genome
* Polyamine biosynthesis, arginine => ornithine => putrescine (M00134)
* Proline biosynthesis, glutamate => proline (M00015)
* Proline degradation, proline => glutamate (M00970)
* Proline metabolism (M00972)
